Selenocysteinyl-tRNA(Sec) biosynthesis in Mycobacterium basiliense

Class: Aminoacyl-tRNA biosynthesis. Proteins placed by automatic annotation (unreviewed entries).

Sub-pathway: L-seryl-tRNA(Sec) from L-serine and tRNA(Sec)
Step 1 of 1: serine--tRNA ligase (EC 6.1.1.11). Genes: serS (MB901379_04827, A0A3S4FUS9)
  tRNA(Ser) + L-serine + ATP = L-seryl-tRNA(Ser) + AMP + diphosphate + H(+) [RHEA:12292]
  tRNA(Sec) + L-serine + ATP = L-seryl-tRNA(Sec) + AMP + diphosphate + H(+) [RHEA:42580]
